N(7)-methylguanine-tRNA biosynthesis in Acetobacter senegalensis

Class: tRNA modification. Proteins placed by automatic annotation (unreviewed entries).

Member: tRNA (guanine(46)-N(7))-methyltransferase (EC 2.1.1.33). Genes: trmB (ASN_1891, A0A0U5FN87)
  guanosine(46) in tRNA + S-adenosyl-L-methionine = N(7)-methylguanosine(46) in tRNA + S-adenosyl-L-homocysteine [RHEA:42708]
